Regulon: Lj4g3v0586770 targets (part 2 of 2)
Species: Lotus japonicus
Database: PlantRegMap
Method: promoter scan with the factor's binding motif, no further support

Genes with the motif in their promoter, continued:
Lj1g3v4579460, Lj1g3v4657810, Lj1g3v4690410, Lj1g3v4692970, Lj1g3v4694330, Lj1g3v4694340, Lj1g3v4694370, Lj1g3v4694430, Lj1g3v4697630, Lj1g3v4729140, Lj1g3v4729150, Lj1g3v4730390, Lj1g3v4752840, Lj1g3v4752890, Lj1g3v4753160, Lj1g3v4753250, Lj1g3v4753330, Lj1g3v4763500, Lj1g3v4763540, Lj1g3v4763810, Lj1g3v4763820, Lj1g3v4763940, Lj1g3v4763950, Lj1g3v4763960, Lj1g3v4763970,
Lj1g3v4763980, Lj1g3v4763990, Lj1g3v4764720, Lj1g3v4765170, Lj1g3v4790850, Lj1g3v4790900, Lj1g3v4790910, Lj1g3v4804120, Lj1g3v4804130, Lj1g3v4830280, Lj1g3v4864170, Lj1g3v4864240, Lj1g3v4864320, Lj1g3v4875740, Lj1g3v4895930, Lj1g3v4916310, Lj1g3v4918560, Lj1g3v4918570, Lj1g3v4919830, Lj1g3v4919840, Lj1g3v4919990, Lj1g3v4920000, Lj1g3v4931110, Lj1g3v4931120, Lj1g3v4931400,
Lj1g3v4931680, Lj1g3v4955140, Lj1g3v4955170, Lj1g3v4955180, Lj1g3v4998370, Lj1g3v5010650, Lj1g3v5020770, Lj1g3v5020930, Lj1g3v5020940, Lj1g3v5021220, Lj1g3v5034870, Lj1g3v5035030, Lj1g3v5060420, Lj1g3v5060440, Lj1g3v5062430, Lj1g3v5062460, Lj1g3v5062470, Lj1g3v5062480, Lj1g3v5062500, Lj2g3v0000190, Lj2g3v0000200, Lj2g3v0014790, Lj2g3v0025860, Lj2g3v0025920, Lj2g3v0027980,
Lj2g3v0043660, Lj2g3v0044950, Lj2g3v0044980, Lj2g3v0075260, Lj2g3v0091170, Lj2g3v0091180, Lj2g3v0104770, Lj2g3v0104960, Lj2g3v0136380, Lj2g3v0136520, Lj2g3v0146570, Lj2g3v0167100, Lj2g3v0276660, Lj2g3v0276680, Lj2g3v0276740, Lj2g3v0276750, Lj2g3v0345080, Lj2g3v0345090, Lj2g3v0345100, Lj2g3v0345110, Lj2g3v0345130, Lj2g3v0345140, Lj2g3v0360370, Lj2g3v0392960, Lj2g3v0402990,
Lj2g3v0415210, Lj2g3v0438880, Lj2g3v0438990, Lj2g3v0473860, Lj2g3v0484920, Lj2g3v0484930, Lj2g3v0523240, Lj2g3v0523340, Lj2g3v0533560, Lj2g3v0533640, Lj2g3v0534710, Lj2g3v0560040, Lj2g3v0561170, Lj2g3v0571560, Lj2g3v0604130, Lj2g3v0604210, Lj2g3v0604220, Lj2g3v0609590, Lj2g3v0609600, Lj2g3v0609770, Lj2g3v0621130, Lj2g3v0621180, Lj2g3v0621190, Lj2g3v0621260, Lj2g3v0621600,
Lj2g3v0621620, Lj2g3v0632640, Lj2g3v0632680, Lj2g3v0634980, Lj2g3v0635540, Lj2g3v0635610, Lj2g3v0635750, Lj2g3v0636000, Lj2g3v0636290, Lj2g3v0636910, Lj2g3v0636950, Lj2g3v0658220, Lj2g3v0660300, Lj2g3v0661720, Lj2g3v0694710, Lj2g3v0704820, Lj2g3v0704960, Lj2g3v0738540, Lj2g3v0738550, Lj2g3v0742030, Lj2g3v0742070, Lj2g3v0776810, Lj2g3v0783700, Lj2g3v0795770, Lj2g3v0798840,
Lj2g3v0813140, Lj2g3v0824630, Lj2g3v0824660, Lj2g3v0854160, Lj2g3v0855270, Lj2g3v0855360, Lj2g3v0856600, Lj2g3v0911670, Lj2g3v0914310, Lj2g3v0914450, Lj2g3v0914790, Lj2g3v0920500, Lj2g3v0933930, Lj2g3v0933960, Lj2g3v0992540, Lj2g3v1012900, Lj2g3v1013060, Lj2g3v1013070, Lj2g3v1014130, Lj2g3v1014160, Lj2g3v1014220, Lj2g3v1014250, Lj2g3v1014260, Lj2g3v1014370, Lj2g3v1022290,
Lj2g3v1022340, Lj2g3v1022760, Lj2g3v1034420, Lj2g3v1034750, Lj2g3v1068460, Lj2g3v1068790, Lj2g3v1068930, Lj2g3v1068940, Lj2g3v1068960, Lj2g3v1090830, Lj2g3v1106410, Lj2g3v1106440, Lj2g3v1119550, Lj2g3v1141890, Lj2g3v1141900, Lj2g3v1155240, Lj2g3v1155460, Lj2g3v1155570, Lj2g3v1172460, Lj2g3v1192900, Lj2g3v1194210, Lj2g3v1196320, Lj2g3v1196510, Lj2g3v1203450, Lj2g3v1242300,
Lj2g3v1277370, Lj2g3v1277580, Lj2g3v1277600, Lj2g3v1326360, Lj2g3v1338860, Lj2g3v1368180, Lj2g3v1368190, Lj2g3v1377640, Lj2g3v1389170, Lj2g3v1404810, Lj2g3v1437130, Lj2g3v1453890, Lj2g3v1455190, Lj2g3v1468560, Lj2g3v1510590, Lj2g3v1521950, Lj2g3v1533010, Lj2g3v1550110, Lj2g3v1550250, Lj2g3v1550300, Lj2g3v1550570, Lj2g3v1573020, Lj2g3v1574150, Lj2g3v1576460, Lj2g3v1588500,
Lj2g3v1612050, Lj2g3v1633190, Lj2g3v1643290, Lj2g3v1644360, Lj2g3v1645520, Lj2g3v1647670, Lj2g3v1647700, Lj2g3v1647710, Lj2g3v1647720, Lj2g3v1647730, Lj2g3v1647930, Lj2g3v1659270, Lj2g3v1659280, Lj2g3v1659290, Lj2g3v1659300, Lj2g3v1659310, Lj2g3v1659320, Lj2g3v1670780, Lj2g3v1693150, Lj2g3v1705470, Lj2g3v1729010, Lj2g3v1729110, Lj2g3v1729160, Lj2g3v1729170, Lj2g3v1757230,
Lj2g3v1757240, Lj2g3v1768560, Lj2g3v1805140, Lj2g3v1828700, Lj2g3v1834010, Lj2g3v1863540, Lj2g3v1968200, Lj2g3v1968210, Lj2g3v1968240, Lj2g3v1968390, Lj2g3v1968450, Lj2g3v1980720, Lj2g3v1984630, Lj2g3v1984640, Lj2g3v1984650, Lj2g3v1984690, Lj2g3v1984800, Lj2g3v1985260, Lj2g3v1985350, Lj2g3v1985360, Lj2g3v2001420, Lj2g3v2001430, Lj2g3v2001460, Lj2g3v2001820, Lj2g3v2002180,
Lj2g3v2002430, Lj2g3v2002500, Lj2g3v2002510, Lj2g3v2002520, Lj2g3v2017670, Lj2g3v2087960, Lj2g3v2103070, Lj2g3v2124260, Lj2g3v2124600, Lj2g3v2124920, Lj2g3v2135960, Lj2g3v2172970, Lj2g3v2183110, Lj2g3v2256410, Lj2g3v2293730, Lj2g3v2304810, Lj2g3v2314950, Lj2g3v2326310, Lj2g3v2337380, Lj2g3v2365770, Lj2g3v2365880, Lj2g3v2378040, Lj2g3v2378050, Lj2g3v2380090, Lj2g3v2380100,
Lj2g3v2411420, Lj2g3v2414960, Lj2g3v2414980, Lj2g3v2426070, Lj2g3v2557950, Lj2g3v2572330, Lj2g3v2573340, Lj2g3v2586510, Lj2g3v2586520, Lj2g3v2624090, Lj2g3v2624100, Lj2g3v2647230, Lj2g3v2659320, Lj2g3v2659330, Lj2g3v2659340, Lj2g3v2661510, Lj2g3v2704420, Lj2g3v2793400, Lj2g3v2807710, Lj2g3v2833010, Lj2g3v2843030, Lj2g3v2866100, Lj2g3v2876150, Lj2g3v2902510, Lj2g3v2902520,
Lj2g3v2974860, Lj2g3v2974870, Lj2g3v2984890, Lj2g3v2985980, Lj2g3v3019680, Lj2g3v3058560, Lj2g3v3058570, Lj2g3v3109540, Lj2g3v3109550, Lj2g3v3121050, Lj2g3v3137020, Lj2g3v3137130, Lj2g3v3188400, Lj2g3v3209580, Lj2g3v3222860, Lj2g3v3224230, Lj2g3v3224560, Lj2g3v3245760, Lj2g3v3245770, Lj2g3v3261180, Lj2g3v3281270, Lj2g3v3302440, Lj2g3v3303490, Lj2g3v3318840, Lj2g3v3318870,
Lj2g3v3319020, Lj2g3v3319030, Lj2g3v3319060, Lj2g3v3337510, Lj2g3v3337810, Lj2g3v3338960, Lj2g3v3339330, Lj2g3v3339350, Lj2g3v3339360, Lj2g3v3339370, Lj2g3v3339600, Lj2g3v3339730, Lj2g3v3413300, Lj2g3v3413380, Lj3g3v0000030, Lj3g3v0042060, Lj3g3v0044250, Lj3g3v0064480, Lj3g3v0075800, Lj3g3v0129310, Lj3g3v0139450, Lj3g3v0139540, Lj3g3v0235210, Lj3g3v0275690, Lj3g3v0275710,
Lj3g3v0288900, Lj3g3v0290180, Lj3g3v0290230, Lj3g3v0290250, Lj3g3v0306870, Lj3g3v0306880, Lj3g3v0306910, Lj3g3v0336700, Lj3g3v0336710, Lj3g3v0339220, Lj3g3v0370400, Lj3g3v0381700, Lj3g3v0381750, Lj3g3v0382760, Lj3g3v0392830, Lj3g3v0394870, Lj3g3v0397280, Lj3g3v0397290, Lj3g3v0420630, Lj3g3v0424010, Lj3g3v0424020, Lj3g3v0424030, Lj3g3v0428690, Lj3g3v0428720, Lj3g3v0428780,
Lj3g3v0429500, Lj3g3v0461000, Lj3g3v0461790, Lj3g3v0462010, Lj3g3v0462280, Lj3g3v0463510, Lj3g3v0600590, Lj3g3v0612690, Lj3g3v0614850, Lj3g3v0615880, Lj3g3v0618220, Lj3g3v0618230, Lj3g3v0669070, Lj3g3v0669140, Lj3g3v0669160, Lj3g3v0680280, Lj3g3v0681690, Lj3g3v0681770, Lj3g3v0681780, Lj3g3v0719880, Lj3g3v0741510, Lj3g3v0742540, Lj3g3v0742550, Lj3g3v0754940, Lj3g3v0754950,
Lj3g3v0755060, Lj3g3v0755090, Lj3g3v0755100, Lj3g3v0755190, Lj3g3v0755200, Lj3g3v0755210, Lj3g3v0766040, Lj3g3v0797320, Lj3g3v0797550, Lj3g3v0797560, Lj3g3v0821400, Lj3g3v0821470, Lj3g3v0821500, Lj3g3v0823570, Lj3g3v0823580, Lj3g3v0894890, Lj3g3v0937670, Lj3g3v0937790, Lj3g3v0937890, Lj3g3v0937900, Lj3g3v0938070, Lj3g3v0938080, Lj3g3v0948650, Lj3g3v0948940, Lj3g3v0948950,
Lj3g3v0950130, Lj3g3v0950420, Lj3g3v0950430, Lj3g3v0950450, Lj3g3v0950580, Lj3g3v0950670, Lj3g3v0950750, Lj3g3v0966100, Lj3g3v0966430, Lj3g3v0966520, Lj3g3v0966530, Lj3g3v1011140, Lj3g3v1011150, Lj3g3v1049010, Lj3g3v1059060, Lj3g3v1060150, Lj3g3v1062510, Lj3g3v1101500, Lj3g3v1101630, Lj3g3v1101700, Lj3g3v1112950, Lj3g3v1113010, Lj3g3v1113170, Lj3g3v1113610, Lj3g3v1114700,
Lj3g3v1128980, Lj3g3v1145890, Lj3g3v1225610, Lj3g3v1238810, Lj3g3v1238850, Lj3g3v1238860, Lj3g3v1239920, Lj3g3v1297290, Lj3g3v1313790, Lj3g3v1314800, Lj3g3v1339080, Lj3g3v1340380, Lj3g3v1353730, Lj3g3v1378310, Lj3g3v1378320, Lj3g3v1393790, Lj3g3v1393800, Lj3g3v1393810, Lj3g3v1404010, Lj3g3v1407300, Lj3g3v1407310, Lj3g3v1407390, Lj3g3v1407420, Lj3g3v1407460, Lj3g3v1422950,
Lj3g3v1475800, Lj3g3v1581530, Lj3g3v1591670, Lj3g3v1631810, Lj3g3v1663490, Lj3g3v1665640, Lj3g3v1665810, Lj3g3v1665820, Lj3g3v1666000, Lj3g3v1667280, Lj3g3v1683560, Lj3g3v1684590, Lj3g3v1770700, Lj3g3v1770710, Lj3g3v1770820, Lj3g3v1790320, Lj3g3v1820810, Lj3g3v1832020, Lj3g3v1834210, Lj3g3v1876060, Lj3g3v1876070, Lj3g3v1876080, Lj3g3v1876210, Lj3g3v1906560, Lj3g3v1953330,
Lj3g3v1953350, Lj3g3v1953550, Lj3g3v1953560, Lj3g3v1981150, Lj3g3v1981260, Lj3g3v1983390, Lj3g3v1983400, Lj3g3v1993750, Lj3g3v1993810, Lj3g3v1993830, Lj3g3v1993910, Lj3g3v2027040, Lj3g3v2027070, Lj3g3v2027310, Lj3g3v2027420, Lj3g3v2054390, Lj3g3v2064850, Lj3g3v2085930, Lj3g3v2097070, Lj3g3v2210340, Lj3g3v2210440, Lj3g3v2247040, Lj3g3v2272420, Lj3g3v2309740, Lj3g3v2315390,
Lj3g3v2316610, Lj3g3v2318070, Lj3g3v2318350, Lj3g3v2341020, Lj3g3v2341030, Lj3g3v2341040, Lj3g3v2341050, Lj3g3v2341060, Lj3g3v2341070, Lj3g3v2443200, Lj3g3v2443260, Lj3g3v2453350, Lj3g3v2480960, Lj3g3v2484060, Lj3g3v2484070, Lj3g3v2515230, Lj3g3v2515240, Lj3g3v2515290, Lj3g3v2531210, Lj3g3v2531220, Lj3g3v2575770, Lj3g3v2576570, Lj3g3v2576620, Lj3g3v2576830, Lj3g3v2661230,
Lj3g3v2661300, Lj3g3v2661910, Lj3g3v2661930, Lj3g3v2691740, Lj3g3v2693140, Lj3g3v2693350, Lj3g3v2693420, Lj3g3v2706660, Lj3g3v2723760, Lj3g3v2723770, Lj3g3v2736200, Lj3g3v2737480, Lj3g3v2740680, Lj3g3v2740690, Lj3g3v2742980, Lj3g3v2809100, Lj3g3v2809110, Lj3g3v2809310, Lj3g3v2810110, Lj3g3v2851180, Lj3g3v2886930, Lj3g3v2887120, Lj3g3v2887130, Lj3g3v2889720, Lj3g3v2908380,
Lj3g3v2908390, Lj3g3v2921050, Lj3g3v2921090, Lj3g3v2926260, Lj3g3v3006420, Lj3g3v3031050, Lj3g3v3032060, Lj3g3v3033170, Lj3g3v3033230, Lj3g3v3056610, Lj3g3v3056690, Lj3g3v3056700, Lj3g3v3056820, Lj3g3v3056830, Lj3g3v3085950, Lj3g3v3154020, Lj3g3v3213210, Lj3g3v3236500, Lj3g3v3260400, Lj3g3v3261500, Lj3g3v3337540, Lj3g3v3337550, Lj3g3v3337560, Lj3g3v3337580, Lj3g3v3337630,
Lj3g3v3360750, Lj3g3v3363470, Lj3g3v3363540, Lj3g3v3375960, Lj3g3v3430220, Lj3g3v3430290, Lj3g3v3453410, Lj3g3v3475640, Lj3g3v3476800, Lj3g3v3500130, Lj3g3v3513700, Lj3g3v3513790, Lj3g3v3523850, Lj3g3v3527380, Lj3g3v3527550, Lj3g3v3541710, Lj3g3v3557040, Lj3g3v3613600, Lj3g3v3613640, Lj3g3v3627840, Lj3g3v3639010, Lj3g3v3639020, Lj3g3v3639030, Lj3g3v3639200, Lj3g3v3639850,
Lj3g3v3640200, Lj3g3v3640210, Lj3g3v3689950, Lj3g3v3690080, Lj3g3v3701220, Lj3g3v3747850, Lj3g3v3755430, Lj4g3v0036520, Lj4g3v0037540, Lj4g3v0072250, Lj4g3v0072320, Lj4g3v0072330, Lj4g3v0072460, Lj4g3v0073530, Lj4g3v0073560, Lj4g3v0109360, Lj4g3v0119850, Lj4g3v0120000, Lj4g3v0120010, Lj4g3v0120020, Lj4g3v0120030, Lj4g3v0133530, Lj4g3v0148810, Lj4g3v0149380, Lj4g3v0149430,
Lj4g3v0177480, Lj4g3v0177630, Lj4g3v0254390, Lj4g3v0281020, Lj4g3v0299420, Lj4g3v0299440, Lj4g3v0336300, Lj4g3v0336350, Lj4g3v0336600, Lj4g3v0336620, Lj4g3v0336800, Lj4g3v0336860, Lj4g3v0336880, Lj4g3v0341040, Lj4g3v0341130, Lj4g3v0365710, Lj4g3v0409480, Lj4g3v0423150, Lj4g3v0450110, Lj4g3v0450280, Lj4g3v0450650, Lj4g3v0450680, Lj4g3v0450760, Lj4g3v0451270, Lj4g3v0462570,
Lj4g3v0462670, Lj4g3v0462680, Lj4g3v0462710, Lj4g3v0462720, Lj4g3v0462740, Lj4g3v0473170, Lj4g3v0473800, Lj4g3v0483960, Lj4g3v0484380, Lj4g3v0484390, Lj4g3v0484690, Lj4g3v0485710, Lj4g3v0485930, Lj4g3v0496780, Lj4g3v0510080, Lj4g3v0510290, Lj4g3v0575400, Lj4g3v0575570, Lj4g3v0586760, Lj4g3v0586770, Lj4g3v0620090, Lj4g3v0620110, Lj4g3v0620530, Lj4g3v0620780, Lj4g3v0631170,
Lj4g3v0633320, Lj4g3v0633420, Lj4g3v0633570, Lj4g3v0644090, Lj4g3v0644100, Lj4g3v0654140, Lj4g3v0654200, Lj4g3v0654210, Lj4g3v0654240, Lj4g3v0668010, Lj4g3v0669740, Lj4g3v0669810, Lj4g3v0680920, Lj4g3v0685430, Lj4g3v0686480, Lj4g3v0755920, Lj4g3v0758180, Lj4g3v0770840, Lj4g3v0771030, Lj4g3v0783210, Lj4g3v0793280, Lj4g3v0816690, Lj4g3v0816830, Lj4g3v0843260, Lj4g3v0867530,
Lj4g3v0867550, Lj4g3v0877670, Lj4g3v0879120, Lj4g3v0879150, Lj4g3v0879180, Lj4g3v0879200, Lj4g3v0879210, Lj4g3v0880280, Lj4g3v0937750, Lj4g3v0959990, Lj4g3v0974400, Lj4g3v0985710, Lj4g3v0985720, Lj4g3v0998900, Lj4g3v0998910, Lj4g3v1021110, Lj4g3v1073630, Lj4g3v1073640, Lj4g3v1090510, Lj4g3v1097270, Lj4g3v1107560, Lj4g3v1107580, Lj4g3v1107790, Lj4g3v1130570, Lj4g3v1140610,
Lj4g3v1141710, Lj4g3v1151790, Lj4g3v1153010, Lj4g3v1153100, Lj4g3v1153110, Lj4g3v1154260, Lj4g3v1154480, Lj4g3v1200870, Lj4g3v1202060, Lj4g3v1202070, Lj4g3v1212390, Lj4g3v1215080, Lj4g3v1219430, Lj4g3v1223750, Lj4g3v1223770, Lj4g3v1259280, Lj4g3v1261370, Lj4g3v1273840, Lj4g3v1285010, Lj4g3v1286080, Lj4g3v1286120, Lj4g3v1286130, Lj4g3v1288460, Lj4g3v1303730, Lj4g3v1303740,
Lj4g3v1315020, Lj4g3v1327570, Lj4g3v1327610, Lj4g3v1327680, Lj4g3v1327690, Lj4g3v1329670, Lj4g3v1329690, Lj4g3v1330120, Lj4g3v1334910, Lj4g3v1335240, Lj4g3v1335360, Lj4g3v1335580, Lj4g3v1345710, Lj4g3v1388380, Lj4g3v1388430, Lj4g3v1388440, Lj4g3v1388810, Lj4g3v1389160, Lj4g3v1389420, Lj4g3v1399950, Lj4g3v1512570, Lj4g3v1539290, Lj4g3v1585880, Lj4g3v1585890, Lj4g3v1586950,
Lj4g3v1597110, Lj4g3v1597120, Lj4g3v1634180, Lj4g3v1635340, Lj4g3v1635380, Lj4g3v1635390, Lj4g3v1635450, Lj4g3v1635460, Lj4g3v1658730, Lj4g3v1682040, Lj4g3v1683180, Lj4g3v1720860, Lj4g3v1720870, Lj4g3v1725050, Lj4g3v1788170, Lj4g3v1877090, Lj4g3v1881070, Lj4g3v1881800, Lj4g3v1881970, Lj4g3v1896530, Lj4g3v1896540, Lj4g3v1934510, Lj4g3v1983540, Lj4g3v2023950, Lj4g3v2036090,
Lj4g3v2080400, Lj4g3v2091490, Lj4g3v2118280, Lj4g3v2119290, Lj4g3v2121690, Lj4g3v2137120, Lj4g3v2140170, Lj4g3v2140260, Lj4g3v2172480, Lj4g3v2191460, Lj4g3v2191480, Lj4g3v2192540, Lj4g3v2214990, Lj4g3v2215050, Lj4g3v2215120, Lj4g3v2215150, Lj4g3v2225660, Lj4g3v2225670, Lj4g3v2253570, Lj4g3v2265110, Lj4g3v2265120, Lj4g3v2270870, Lj4g3v2286030, Lj4g3v2293380, Lj4g3v2295560,
Lj4g3v2313590, Lj4g3v2337900, Lj4g3v2337910, Lj4g3v2364130, Lj4g3v2364140, Lj4g3v2373740, Lj4g3v2378390, Lj4g3v2400650, Lj4g3v2400680, Lj4g3v2401000, Lj4g3v2512850, Lj4g3v2528100, Lj4g3v2573650, Lj4g3v2573660, Lj4g3v2573960, Lj4g3v2575010, Lj4g3v2575020, Lj4g3v2577120, Lj4g3v2578290, Lj4g3v2603590, Lj4g3v2603820, Lj4g3v2604360, Lj4g3v2618310, Lj4g3v2628760, Lj4g3v2641060,
Lj4g3v2641110, Lj4g3v2655220, Lj4g3v2655230, Lj4g3v2691860, Lj4g3v2704750, Lj4g3v2716980, Lj4g3v2754280, Lj4g3v2765490, Lj4g3v2785730, Lj4g3v2785800, Lj4g3v2819910, Lj4g3v2860610, Lj4g3v2860640, Lj4g3v2916480, Lj4g3v2928710, Lj4g3v2951190, Lj4g3v2951210, Lj4g3v2963440, Lj4g3v2974700, Lj4g3v3014350, Lj4g3v3015240, Lj4g3v3015250, Lj4g3v3061530, Lj4g3v3061540, Lj4g3v3099180,
Lj4g3v3099230, Lj4g3v3099240, Lj4g3v3099560, Lj4g3v3110660, Lj4g3v3112720, Lj4g3v3113780, Lj4g3v3113970, Lj4g3v3114080, Lj5g3v0035380, Lj5g3v0035490, Lj5g3v0067760, Lj5g3v0068790, Lj5g3v0085150, Lj5g3v0085160, Lj5g3v0087250, Lj5g3v0109870, Lj5g3v0155470, Lj5g3v0196760, Lj5g3v0196900, Lj5g3v0265860, Lj5g3v0279060, Lj5g3v0279370, Lj5g3v0295920, Lj5g3v0308890, Lj5g3v0308950,
Lj5g3v0308960, Lj5g3v0308990, Lj5g3v0322390, Lj5g3v0348750, Lj5g3v0391430, Lj5g3v0391440, Lj5g3v0391450, Lj5g3v0391460, Lj5g3v0402710, Lj5g3v0403740, Lj5g3v0404930, Lj5g3v0433700, Lj5g3v0465990, Lj5g3v0483850, Lj5g3v0510970, Lj5g3v0526320, Lj5g3v0526400, Lj5g3v0526540, Lj5g3v0529290, Lj5g3v0539950, Lj5g3v0540110, Lj5g3v0575460, Lj5g3v0586540, Lj5g3v0586570, Lj5g3v0586870,
Lj5g3v0612020, Lj5g3v0614660, Lj5g3v0614680, Lj5g3v0615480, Lj5g3v0615730, Lj5g3v0616410, Lj5g3v0626640, Lj5g3v0626650, Lj5g3v0641390, Lj5g3v0642680, Lj5g3v0642690, Lj5g3v0642700, Lj5g3v0659890, Lj5g3v0659900, Lj5g3v0670110, Lj5g3v0670420, Lj5g3v0670580, Lj5g3v0710960, Lj5g3v0713350, Lj5g3v0724630, Lj5g3v0746920, Lj5g3v0769500, Lj5g3v0780680, Lj5g3v0780690, Lj5g3v0817370,
Lj5g3v0817380, Lj5g3v0817520, Lj5g3v0817580, Lj5g3v0817590, Lj5g3v0817640, Lj5g3v0817650, Lj5g3v0841040, Lj5g3v0841200, Lj5g3v0841220, Lj5g3v0875350, Lj5g3v0875430, Lj5g3v0878190, Lj5g3v0878250, Lj5g3v0878290, Lj5g3v0890560, Lj5g3v0890590, Lj5g3v0890620, Lj5g3v0900850, Lj5g3v0921070, Lj5g3v0931390, Lj5g3v0941890, Lj5g3v0962550, Lj5g3v0962640, Lj5g3v0962680, Lj5g3v0962740,
Lj5g3v0963060, Lj5g3v0963140, Lj5g3v0963180, Lj5g3v0963200, Lj5g3v0975280, Lj5g3v0975490, Lj5g3v0975580, Lj5g3v0975620, Lj5g3v0977410, Lj5g3v1003970, Lj5g3v1003980, Lj5g3v1004070, Lj5g3v1004080, Lj5g3v1014750, Lj5g3v1014910, Lj5g3v1014970, Lj5g3v1015480, Lj5g3v1015570, Lj5g3v1015580, Lj5g3v1015760, Lj5g3v1017020, Lj5g3v1017030, Lj5g3v1037110, Lj5g3v1062390, Lj5g3v1062400,
Lj5g3v1062440, Lj5g3v1062520, Lj5g3v1097030, Lj5g3v1097060, Lj5g3v1097080, Lj5g3v1117120, Lj5g3v1117210, Lj5g3v1129500, Lj5g3v1131870, Lj5g3v1131880, Lj5g3v1131950, Lj5g3v1156330, Lj5g3v1176760, Lj5g3v1176900, Lj5g3v1187050, Lj5g3v1203300, Lj5g3v1207810, Lj5g3v1207860, Lj5g3v1207870, Lj5g3v1208030, Lj5g3v1208100, Lj5g3v1208140, Lj5g3v1208430, Lj5g3v1236720, Lj5g3v1275060,
Lj5g3v1275070, Lj5g3v1302280, Lj5g3v1314560, Lj5g3v1314600, Lj5g3v1351990, Lj5g3v1359450, Lj5g3v1401630, Lj5g3v1402640, Lj5g3v1412740, Lj5g3v1412750, Lj5g3v1412910, Lj5g3v1412930, Lj5g3v1415300, Lj5g3v1415350, Lj5g3v1415420, Lj5g3v1497840, Lj5g3v1497860, Lj5g3v1498130, Lj5g3v1498180, Lj5g3v1500420, Lj5g3v1513570, Lj5g3v1533310, Lj5g3v1533320, Lj5g3v1533410, Lj5g3v1533440,
Lj5g3v1548730, Lj5g3v1596260, Lj5g3v1599630, Lj5g3v1600780, Lj5g3v1602050, Lj5g3v1602180, Lj5g3v1602190, Lj5g3v1602260, Lj5g3v1604500, Lj5g3v1631050, Lj5g3v1696730, Lj5g3v1698920, Lj5g3v1699040, Lj5g3v1701500, Lj5g3v1738160, Lj5g3v1749320, Lj5g3v1793390, Lj5g3v1793420, Lj5g3v1793510, Lj5g3v1796890, Lj5g3v1811580, Lj5g3v1814930, Lj5g3v1853250, Lj5g3v1866750, Lj5g3v1889480,
Lj5g3v1900620, Lj5g3v1900630, Lj5g3v1913990, Lj5g3v1914050, Lj5g3v1927340, Lj5g3v1927350, Lj5g3v1950920, Lj5g3v1950930, Lj5g3v1957010, Lj5g3v1999030, Lj5g3v2013430, Lj5g3v2013710, Lj5g3v2013820, Lj5g3v2013900, Lj5g3v2027180, Lj5g3v2027240, Lj5g3v2027250, Lj5g3v2029430, Lj5g3v2029440, Lj5g3v2029530, Lj5g3v2045080, Lj5g3v2045090, Lj5g3v2045140, Lj5g3v2045530, Lj5g3v2045700,
Lj5g3v2057440, Lj5g3v2058580, Lj5g3v2058590, Lj5g3v2099720, Lj5g3v2099750, Lj5g3v2112330, Lj5g3v2133650, Lj5g3v2133720, Lj5g3v2166100, Lj5g3v2166110, Lj5g3v2166120, Lj5g3v2169550, Lj5g3v2179890, Lj5g3v2179920, Lj5g3v2182560, Lj5g3v2182570, Lj5g3v2182580, Lj5g3v2183790, Lj5g3v2218230, Lj5g3v2240850, Lj5g3v2240860, Lj5g3v2240890, Lj5g3v2241140, Lj5g3v2244670, Lj5g3v2258390,
Lj5g3v2258540, Lj5g3v2258610, Lj5g3v2288540, Lj5g3v2290060, Lj5g3v2298240, Lj5g3v2300380, Lj6g3v0000070, Lj6g3v0000080, Lj6g3v0001260, Lj6g3v0014530, Lj6g3v0014540, Lj6g3v0057840, Lj6g3v0057890, Lj6g3v0096470, Lj6g3v0184240, Lj6g3v0184470, Lj6g3v0217000, Lj6g3v0227430, Lj6g3v0388020, Lj6g3v0390110, Lj6g3v0434010, Lj6g3v0437430, Lj6g3v0440040, Lj6g3v0450070, Lj6g3v0508400,
Lj6g3v0521560, Lj6g3v0521650, Lj6g3v0523920, Lj6g3v0527270, Lj6g3v0574850, Lj6g3v0574860, Lj6g3v0574990, Lj6g3v0575010, Lj6g3v0585650, Lj6g3v0607220, Lj6g3v0607230, Lj6g3v0673180, Lj6g3v0716620, Lj6g3v0727900, Lj6g3v0776020, Lj6g3v0777260, Lj6g3v0803350, Lj6g3v0815740, Lj6g3v0815780, Lj6g3v0815790, Lj6g3v0815800, Lj6g3v0842470, Lj6g3v0842480, Lj6g3v0857950, Lj6g3v0896520,
Lj6g3v0896560, Lj6g3v0896570, Lj6g3v0898620, Lj6g3v0898660, Lj6g3v0898670, Lj6g3v0919940, Lj6g3v0920370, Lj6g3v0920380, Lj6g3v0920910, Lj6g3v0922040, Lj6g3v0922170, Lj6g3v0925660, Lj6g3v0925810, Lj6g3v0925890, Lj6g3v0927350, Lj6g3v0928860, Lj6g3v0928970, Lj6g3v0933450, Lj6g3v0933460, Lj6g3v0936930, Lj6g3v0936940, Lj6g3v0938270, Lj6g3v0961570, Lj6g3v1018510, Lj6g3v1028680,
Lj6g3v1028720, Lj6g3v1038810, Lj6g3v1052430, Lj6g3v1052440, Lj6g3v1065910, Lj6g3v1077130, Lj6g3v1077140, Lj6g3v1077310, Lj6g3v1077620, Lj6g3v1077980, Lj6g3v1078160, Lj6g3v1078170, Lj6g3v1078240, Lj6g3v1078660, Lj6g3v1089020, Lj6g3v1092220, Lj6g3v1093290, Lj6g3v1093400, Lj6g3v1093410, Lj6g3v1093580, Lj6g3v1093660, Lj6g3v1126240, Lj6g3v1139650, Lj6g3v1174050, Lj6g3v1201410,
Lj6g3v1201420, Lj6g3v1211840, Lj6g3v1211960, Lj6g3v1214010, Lj6g3v1302890, Lj6g3v1302900, Lj6g3v1302950, Lj6g3v1302970, Lj6g3v1302990, Lj6g3v1318560, Lj6g3v1333160, Lj6g3v1333190, Lj6g3v1333240, Lj6g3v1356460, Lj6g3v1372040, Lj6g3v1382350, Lj6g3v1392530, Lj6g3v1392620, Lj6g3v1415950, Lj6g3v1421120, Lj6g3v1468260, Lj6g3v1559330, Lj6g3v1559340, Lj6g3v1573470, Lj6g3v1629470,
Lj6g3v1653290, Lj6g3v1653350, Lj6g3v1654300, Lj6g3v1691050, Lj6g3v1691200, Lj6g3v1691320, Lj6g3v1692380, Lj6g3v1692520, Lj6g3v1692530, Lj6g3v1693300, Lj6g3v1693370, Lj6g3v1693380, Lj6g3v1693560, Lj6g3v1693590, Lj6g3v1693920, Lj6g3v1742760, Lj6g3v1753290, Lj6g3v1776640, Lj6g3v1786780, Lj6g3v1812180, Lj6g3v1838430, Lj6g3v1879980, Lj6g3v1887880, Lj6g3v1898140, Lj6g3v1898160,
Lj6g3v1898170, Lj6g3v1900250, Lj6g3v1915640, Lj6g3v1915650, Lj6g3v1915740, Lj6g3v1915750, Lj6g3v1965300, Lj6g3v1966460, Lj6g3v1966470, Lj6g3v1984560, Lj6g3v1995810, Lj6g3v1995870, Lj6g3v1996010, Lj6g3v2006050, Lj6g3v2017630, Lj6g3v2018670, Lj6g3v2044490, Lj6g3v2056800, Lj6g3v2080270, Lj6g3v2168660, Lj6g3v2172040, Lj6g3v2192130, Lj6g3v2193500, Lj6g3v2218250, Lj6g3v2259920,
Lj6g3v2274950, Ljmitog3v0000840
